Organism: Luteibacter rhizovicinus DSM 16549. Proteins placed by automatic annotation (unreviewed entries).

Sub-pathway: glutaryl-CoA from L-lysine
Step 6 of 6: dihydrolipoyllysine-residue succinyltransferase (EC 2.3.1.61). Genes: BJI69_21160 (A0A0G9H9Z0)
  N(6)-[(R)-dihydrolipoyl]-L-lysyl-[protein] + succinyl-CoA = N(6)-[(R)-S(8)-succinyldihydrolipoyl]-L-lysyl-[protein] + CoA [RHEA:15213]

Pathway: L-lysine degradation via saccharopine pathway (amino-acid degradation) in Luteibacter rhizovicinus DSM 16549.
